# RNA processing > RNA modification > mRNA methylation > N6-methyladenosine methylation reading > methylation reader (ECT)

Organism: Medicago truncatula
Source: MapMan bin assignment (PLAZA 5.0)

Genes assigned to this bin (8):
Medtr2g005840 Medtr2g032660 Medtr2g063460 Medtr4g005110 Medtr4g123630 Medtr6g032970 Medtr7g085500 Medtr8g088390

Identifier: 16.5.8.2.1
Parent bin: RNA processing > RNA modification > mRNA methylation > N6-methyladenosine methylation reading
